Molybdopterin biosynthesis in Dichanthelium oligosanthes

Class: Cofactor biosynthesis. Proteins placed by automatic annotation (unreviewed entries).

Member: molybdopterin synthase (EC 2.8.1.12). Genes: BAE44_0019353 (A0A1E5V3A5)
  2 [molybdopterin-synthase sulfur-carrier protein]-C-terminal-Gly-aminoethanethioate + cyclic pyranopterin phosphate + H2O = molybdopterin + 2 [molybdopterin-synthase sulfur-carrier protein]-C-terminal Gly-Gly + 2 H(+) [RHEA:26333]
Member: molybdopterin molybdotransferase (EC 2.10.1.1); molybdopterin adenylyltransferase (EC 2.7.7.75). Genes: BAE44_0007058 (A0A1E5W3G9)
  adenylyl-molybdopterin + molybdate = Mo-molybdopterin + AMP + H(+) [RHEA:35047]
  molybdopterin + ATP + H(+) = adenylyl-molybdopterin + diphosphate [RHEA:31331]
Member: cyclic pyranopterin monophosphate synthase (EC 4.6.1.17). Genes: BAE44_0016266 (A0A1E5VCE3)
  (8S)-3',8-cyclo-7,8-dihydroguanosine 5'-triphosphate = cyclic pyranopterin phosphate + diphosphate [RHEA:49580]
Other members. Genes: BAE44_0014429 (A0A1E5VHE4)
